Organism: Quercus suber
Source: CorkoakCyc enzyme list, placed on PMN pathways by enzyme name (computationally predicted pathway/genome database)

Steps:
1. NAD+ + NADPH <=> NADH + NADP+ (EC 1.6.1.2, 1.6.1.1, 1.6.1.3)
   no enzyme is linked to this step in the database
   follows step 3
2. NAD+ + ATP => H+ + NADP+ + ADP (EC 2.7.1, 2.7.1.23)
   enzyme: NAD kinase, encoded by LOC112018331, LOC112021537, LOC112007965, LOC112026004, LOC111999244, LOC112013548, LOC112000334, LOC112001336
   follows step 3
3. NADP+ + H2O => NAD+ + phosphate (EC 3.1.3.108; location: periplasm (sensu Gram-negative Bacteria), cytosol)
   no enzyme is linked to this step in the database
   follows step 1
4. 4 H+ [out] + NAD+ [in] + a ubiquinol <=> 5 H+ [in] + NADH [in] + a ubiquinone (EC 7.1.1.2; location: inner membrane (sensu Gram-negative Bacteria))
   enzyme: NADH:ubiquinone oxidoreductase (H+-transporting), encoded by LOC112002119, LOC112002133, LOC112002134, LOC112002136, LOC112002137, LOC112041016, LOC112016707, LOC112017090, LOC112017504, LOC112018040, LOC112018207, LOC112003814, LOC112018795, LOC112004590, LOC111991275, LOC112019561, LOC112005410, LOC112005705, LOC112020244, LOC112020456, LOC112020587, LOC112020691, LOC112021254, LOC112006449, LOC112021823, LOC112006565, LOC111993317, LOC111993449, LOC112023106, LOC112023320, LOC112023999, LOC112025380, LOC111994511, LOC112027074, LOC111995389, LOC111995603, LOC112028815, LOC112009967, LOC112028983, LOC111983453, LOC111983542, LOC112010839, LOC111997219, LOC112031038, LOC112011040, LOC112011286, LOC112011511, LOC111984542, LOC112033527, LOC112012043, LOC112033660, LOC112013376, LOC112013479, LOC111986316, LOC111986607, LOC112037046, LOC112000163, LOC112037485, LOC112000321, LOC111987265, LOC112000400, LOC112014627, LOC112014675, LOC111987906, LOC112015054, LOC111987942, LOC111988368, LOC112001512, LOC112001535, LOC112015981, LOC112040299
   enzyme: NADH:ubiquinone oxidoreductase, encoded by LOC112002622, LOC112017928, LOC112018142, LOC112019031, LOC112021456, LOC111993198, LOC112024246, LOC111995048, LOC111995049, LOC111995310, LOC112028767, LOC112029481, LOC112031105, LOC112036808, LOC112036854, LOC112014032, LOC112014945, LOC112001795
5. NADH + ATP => H+ + NADPH + ADP (EC 2.7.1, 2.7.1.86)
   enzyme: NADH kinase, encoded by LOC112021537, LOC112007965, LOC112026004, LOC112013548, LOC112001336
   follows step 6
6. NADPH + H2O => NADH + phosphate (EC 3.1.3)
   no enzyme is linked to this step in the database
   follows step 4

Genes (97): LOC112018331, LOC112021537, LOC112007965, LOC112026004, LOC111999244, LOC112013548, LOC112000334, LOC112001336, LOC112002119, LOC112002133, LOC112002134, LOC112002136, LOC112002137, LOC112041016, LOC112016707, LOC112002622, LOC112017090, LOC112017504, LOC112017928, LOC112018040, LOC112018142, LOC112018207, LOC112003814, LOC112018795, LOC112004590, LOC112019031, LOC111991275, LOC112019561, LOC112005410, LOC112005705, LOC112020244, LOC112020456, LOC112020587, LOC112020691, LOC112021254, LOC112021456, LOC112006449, LOC112021823, LOC112006565, LOC111993198, LOC111993317, LOC111993449, LOC112023106, LOC112023320, LOC112023999, LOC112024246, LOC112025380, LOC111994511, LOC111995048, LOC111995049, LOC112027074, LOC111995310, LOC111995389, LOC111995603, LOC112028767, LOC112028815, LOC112009967, LOC112028983, LOC112029481, LOC111983453, LOC111983542, LOC112010839, LOC111997219, LOC112031038, LOC112031105, LOC112011040, LOC112011286, LOC112011511, LOC111984542, LOC112033527, LOC112012043, LOC112033660, LOC112013376, LOC112013479, LOC111986316, LOC111986607, LOC112036808, LOC112036854, LOC112037046, LOC112014032, LOC112000163, LOC112037485, LOC112000321, LOC111987265, LOC112000400, LOC112014627, LOC112014675, LOC112014945, LOC111987906, LOC112015054, LOC111987942, LOC111988368, LOC112001512, LOC112001535, LOC112015981, LOC112001795, LOC112040299

The pathway described above is: NAD/NADH phosphorylation and dephosphorylation

Identifier: PWY-5083
Pathway class: NAD Metabolism
Linked pathways: NAD+ -> NAD de novo biosynthesis I (from aspartate)
Evidence in the reference record: computational

Summary (from the reference record of this pathway):
General Background The pyridine nucleotides coenzymes NAD and NADP are omnipresent in all living organisms and are involved in a vast amount of reactions with an enormous variety of corresponding enzymes (>17% of all classified enzymes). The majority of these enzymes exhibit absolute stereospecificity, and use the coenzymes as acceptors for a hydride ion (H-) or an equivalent thereof originating from the reaction substrate. In most cases there is a specific interaction between the enzyme and the coenzyme, causing a change in the coenzyme stereochemistry. Based on this fact the pyridine nucleotide coenzymes are sometimes referred to as "cosubstrates" [PMID 3157549]. The dynamics and regulative aspects of both phosphorylation and desphosphorylation of NAD and NADH are not well understood. Whereas the importance of e.g. NAD(H) and NADP(H) is obvious through their close involvement in energy metabolism and reductive biosynthesis, their interconversion and the role of some of the participating enzymes requires further research. About This Pathway NAD kinases are found in all organisms indicating a crucial role for this enzyme. The enzymes have been discussed in the context of maintaining a physiological balance of reactive oxygen species (ROS) generated in mitochondria [PMID 15247403], where significant changes in the NADP+/NAD+ ratio arte observed upon oxidative stress [PMID 11337409]. On the other side a novel NADH kinase has been identified in Arabidopsis which is not associated with mitochondria and related metabolic processes. This NADH kinase has been discussed in connection with an increased metabolic flexibility of nicotinamide metabolism by uncoupling NADP+ synthesis from the redox status of the corresponding pool. However, further research is required to precisely describe its physiological role in the cell [PMID 15347288]. The interconversion of NAD+ to NAD(H) can be performed by two enzymes that are included in this pathway, the NAD(P) transhydrogenase (E.C. 1.6.1.1) where another pyridine nucleotide redox carrier is the acceptor of the hydride ion [PMID 10548498], and the NADH-ubiquinone oxidoreductase (E.C. 1.6.5.3), (also referred to as complex I), which couples oxidation of NAD(H) to the reduction of ubiquinone (and vice versa) [PMID 12837548]. The hydrolysis of NADP and NADPH in plants is carried out by corresponding phosphatases in dependence on the plant developmental stages and metabolic requirements. The NADP phosphatase activity correlates with the dormancy state of Avena sativa caryopses being involved in the maintenance of steady ratios of NADP and NADPH during seed imbibition, in spite of likewise increased NAD kinase activities [PMID 10944152]. While all of the processes and reactions mentioned so far are universal, the last two enzymes in this pathway have been described only in certain eukaryotic organisms. NADH kinase has been described only in green plants and several yeast species [PMID 15347288, 642063, 642066], and NADPH phosphatase was described only in Zea mays [PMID 16658848].
